A KEGG organism pathway
Organism: Spiribacter sp. 2438 (Prokaryotes > Bacteria > other Gammaproteobacteria > Spiribacter)
Projected from a reference pathway through KEGG orthologs, so not all of it need apply to this organism.

[Reaction sequence 1 (genes listed for only part of it)]
(1) D-Glyceraldehyde 3-phosphate + Pyruvate <=> 1-Deoxy-D-xylulose 5-phosphate. Pyruvate + D-Glyceraldehyde 3-phosphate <=> 1-Deoxy-D-xylulose 5-phosphate + CO2 (R05636, EC 2.2.1.7). Catalysed by 1-deoxy-D-xylulose-5-phosphate synthase: GJ672_04360.
(2) 1-Deoxy-D-xylulose 5-phosphate => 2-C-Methyl-D-erythritol 4-phosphate. 2-C-Methyl-D-erythritol 4-phosphate + NADP+ <=> 1-Deoxy-D-xylulose 5-phosphate + NADPH + H+ (R05688, EC 1.1.1.267). Catalysed by 1-deoxy-D-xylulose-5-phosphate reductoisomerase: GJ672_04840.
(3) 2-C-Methyl-D-erythritol 4-phosphate => 4-(Cytidine 5'-diphospho)-2-C-methyl-D-erythritol. 2-C-Methyl-D-erythritol 4-phosphate + CTP <=> 4-(Cytidine 5'-diphospho)-2-C-methyl-D-erythritol + Diphosphate (R05633, EC 2.7.7.60). Catalysed by 2-C-methyl-D-erythritol 4-phosphate cytidylyltransferase: GJ672_04745.
(4) 4-(Cytidine 5'-diphospho)-2-C-methyl-D-erythritol => 2-Phospho-4-(cytidine 5'-diphospho)-2-C-methyl-D-erythritol. 4-(Cytidine 5'-diphospho)-2-C-methyl-D-erythritol + ATP <=> 2-Phospho-4-(cytidine 5'-diphospho)-2-C-methyl-D-erythritol + ADP (R05634, EC 2.7.1.148). Catalysed by 4-diphosphocytidyl-2-C-methyl-D-erythritol kinase: ispE (GJ672_07930).
(5) 2-Phospho-4-(cytidine 5'-diphospho)-2-C-methyl-D-erythritol => 2-C-Methyl-D-erythritol 2,4-cyclodiphosphate. 2-Phospho-4-(cytidine 5'-diphospho)-2-C-methyl-D-erythritol <=> 2-C-Methyl-D-erythritol 2,4-cyclodiphosphate + CMP (R05637, EC 4.6.1.12). Catalysed by 2-C-methyl-D-erythritol 2,4-cyclodiphosphate synthase: ispF (GJ672_04740).
(6) 2-C-Methyl-D-erythritol 2,4-cyclodiphosphate => 1-Hydroxy-2-methyl-2-butenyl 4-diphosphate. 2-C-Methyl-D-erythritol 2,4-cyclodiphosphate + 2 Reduced ferredoxin <=> 1-Hydroxy-2-methyl-2-butenyl 4-diphosphate + H2O + 2 Oxidized ferredoxin (R08689, EC 1.17.7.1). Catalysed by (E)-4-hydroxy-3-methylbut-2-enyl-diphosphate synthase: ispG (GJ672_04590). Alternatively: 1-Hydroxy-2-methyl-2-butenyl 4-diphosphate + H2O + Oxidized flavodoxin <=> 2-C-Methyl-D-erythritol 2,4-cyclodiphosphate + Reduced flavodoxin (R10859, EC 1.17.7.3). Catalysed by (E)-4-hydroxy-3-methylbut-2-enyl-diphosphate synthase: ispG.
(7) 1-Hydroxy-2-methyl-2-butenyl 4-diphosphate => Isopentenyl diphosphate. 1-Hydroxy-2-methyl-2-butenyl 4-diphosphate + 2 Reduced ferredoxin + 2 H+ <=> Isopentenyl diphosphate + 2 Oxidized ferredoxin + H2O (R05884, EC 1.17.7.4). Catalysed by 4-hydroxy-3-methylbut-2-en-1-yl diphosphate reductase: ispH (GJ672_07545).
(8) Isopentenyl diphosphate <=> Dimethylallyl diphosphate. Reaction R01123. No gene is listed for this step.

[Reaction sequence 2 (genes listed for only part of it)]
(1) Dimethylallyl diphosphate + Isopentenyl diphosphate => Geranyl diphosphate. Dimethylallyl diphosphate + Isopentenyl diphosphate <=> Diphosphate + Geranyl diphosphate (R01658, EC 2.5.1.1). Catalysed by farnesyl diphosphate synthase: ispA (GJ672_07395).
(2) Geranyl diphosphate + Isopentenyl diphosphate => trans,trans-Farnesyl diphosphate. Geranyl diphosphate + Isopentenyl diphosphate <=> Diphosphate + trans,trans-Farnesyl diphosphate (R02003, EC 2.5.1.10). Catalysed by farnesyl diphosphate synthase: ispA.
(3) trans,trans-Farnesyl diphosphate + Isopentenyl diphosphate => Geranylgeranyl diphosphate. Reaction R02061. No gene is listed for this step.

[Further reactions]
- Acetyl-CoA <=> Acetoacetyl-CoA. 2 Acetyl-CoA <=> CoA + Acetoacetyl-CoA (R00238, EC 2.3.1.9). Catalysed by acetyl-CoA C-acetyltransferase: GJ672_02100, GJ672_05690.
- trans-Anhydromevalonate 5-phosphate => Isopentenyl phosphate. trans-Anhydromevalonate 5-phosphate <=> Isopentenyl phosphate + CO2 (R12895, EC 4.1.1.126). Catalysed by flavin prenyltransferase: GJ672_08610.
- 1-Hydroxy-2-methyl-2-butenyl 4-diphosphate => Dimethylallyl diphosphate. Dimethylallyl diphosphate + 2 Oxidized ferredoxin + H2O <=> 1-Hydroxy-2-methyl-2-butenyl 4-diphosphate + 2 Reduced ferredoxin + 2 H+ (R08210, EC 1.17.7.4). Catalysed by 4-hydroxy-3-methylbut-2-en-1-yl diphosphate reductase: ispH.
- trans,trans-Farnesyl diphosphate => di-trans,poly-cis-Undecaprenyl diphosphate. trans,trans-Farnesyl diphosphate + 8 Isopentenyl diphosphate <=> di-trans,poly-cis-Undecaprenyl diphosphate + 8 Diphosphate (R06447, EC 2.5.1.31). Catalysed by undecaprenyl diphosphate synthase: uppS (GJ672_04850).
- trans,trans-Farnesyl diphosphate => all-trans-Octaprenyl diphosphate. trans,trans-Farnesyl diphosphate + 5 Isopentenyl diphosphate <=> all-trans-Octaprenyl diphosphate + 5 Diphosphate (R09248, EC 2.5.1.90). Catalysed by octaprenyl-diphosphate synthase: GJ672_07595.

This pathway is Terpenoid backbone biosynthesis - Spiribacter sp. 2438.
KEGG pathway spiz00900
Class: Metabolism > Metabolism of terpenoids and polyketides
